Complex: Predicted complex CKLF-GLIPR1-RIT1-RIT2 and others
Organism: Homo sapiens
Complex Portal accession: CPX-23620

Components:
1. GLIPR1 (Glioma pathogenesis-related protein 1, UniProt P48060)
2. RIT1 (GTP-binding protein Rit1, UniProt Q92963)
3. RIT2 (GTP-binding protein Rit2, UniProt Q99578)
4. CKLF (Chemokine-like factor, UniProt Q9UBR5)
5. SH3BGRL2 (SH3 domain-binding glutamic acid-rich-like protein 2, UniProt Q9UJC5)

hu.MAP: huMAP3_11695.1
Evidence: machine learning method evidence used in automatic assertion (ECO:0008004)